# Pyrimidine metabolism - Actinobacillus pleuropneumoniae L20 (serotype 5b)
KEGG pathway apl00240
Organism: Actinobacillus pleuropneumoniae L20 (serotype 5b) (Prokaryotes > Bacteria > other Gammaproteobacteria > Actinobacillus)
The steps and any description are KEGG's general ones. This genome's genes are matched to them by orthology.
Class: Metabolism > Nucleotide metabolism

## Pyrimidine deoxyribonucleotide biosynthesis, UDP => dTTP (module M00938, complete in this genome)
1. UDP => dUDP. dUDP + Thioredoxin disulfide + H2O <=> Thioredoxin + UDP (R02018, EC 1.17.4.1). Catalysed by ribonucleoside-diphosphate reductase alpha chain: rnr1 (APL_0148), nrdA (APL_0992); ribonucleoside-diphosphate reductase beta chain: APL_0147, nrdB (APL_0993).
2. dUDP <=> dUTP. ATP + dUDP <=> ADP + dUTP (R02331, EC 2.7.4.6). Catalysed by nucleoside-diphosphate kinase: ndk (APL_0351).
3. dUTP => dUMP. dUTP + H2O <=> dUMP + Diphosphate (R02100, EC 3.6.1.23). Catalysed by dUTP diphosphatase: dut (APL_1968).
4. dUMP => dTMP. dUMP + 5,10-Methylenetetrahydrofolate <=> Dihydrofolate + dTMP (R02101, EC 2.1.1.45). Catalysed by thymidylate synthase: thyA (APL_0115).
5. dTMP => dTDP. ATP + dTMP <=> ADP + dTDP (R02094, EC 2.7.4.9). Catalysed by dTMP kinase: tmk (APL_1817).
6. dTDP <=> dTTP. ATP + dTDP <=> ADP + dTTP (R02093, EC 2.7.4.6). Catalysed by nucleoside-diphosphate kinase: ndk.

## Pyrimidine ribonucleotide biosynthesis, UMP => UDP/UTP,CDP/CTP (module M00052, complete in this genome)
1. UMP <=> UDP. ATP + UMP <=> ADP + UDP (R00158, EC 2.7.4.22). Catalysed by uridylate kinase: pyrH (APL_0569).
2. UDP <=> UTP. ATP + UDP <=> ADP + UTP (R00156, EC 2.7.4.6). Catalysed by nucleoside-diphosphate kinase: ndk.
3. UTP => CTP. ATP + UTP + Ammonia <=> ADP + Orthophosphate + CTP (R00571, EC 6.3.4.2). Catalysed by CTP synthase: pyrG (APL_0136). Alternatively: ATP + UTP + L-Glutamine + H2O <=> ADP + Orthophosphate + CTP + L-Glutamate (R00573, EC 6.3.4.2). Catalysed by CTP synthase: pyrG.
4. CTP <=> CDP. ATP + CDP <=> ADP + CTP (R00570, EC 2.7.4.6). Catalysed by nucleoside-diphosphate kinase: ndk.

## Deoxyribonucleotide biosynthesis, ADP/GDP/CDP/UDP => dATP/dGTP/dCTP/dUTP (module M00053, complete in this genome)
1. ADP => dADP. dADP + Thioredoxin disulfide + H2O <=> Thioredoxin + ADP (R02017, EC 1.17.4.1). Catalysed by ribonucleoside-diphosphate reductase alpha chain: rnr1, nrdA; ribonucleoside-diphosphate reductase beta chain: APL_0147, nrdB.
2. dADP => dATP. ATP + dADP <=> ADP + dATP (R01137, EC 2.7.4.6). Catalysed by nucleoside-diphosphate kinase: ndk.
3. New starting compound: GDP => dGDP. dGDP + Thioredoxin disulfide + H2O <=> GDP + Thioredoxin (R02019, EC 1.17.4.1). Catalysed by ribonucleoside-diphosphate reductase alpha chain: rnr1, nrdA; ribonucleoside-diphosphate reductase beta chain: APL_0147, nrdB.
4. dGDP => dGTP. ATP + dGDP <=> ADP + dGTP (R01857, EC 2.7.4.6). Catalysed by nucleoside-diphosphate kinase: ndk.
5. New starting compound: CDP => dCDP. dCDP + Thioredoxin disulfide + H2O <=> Thioredoxin + CDP (R02024, EC 1.17.4.1). Catalysed by ribonucleoside-diphosphate reductase alpha chain: rnr1, nrdA; ribonucleoside-diphosphate reductase beta chain: APL_0147, nrdB.
6. dCDP <=> dCTP. ATP + dCDP <=> ADP + dCTP (R02326, EC 2.7.4.6). Catalysed by nucleoside-diphosphate kinase: ndk.
7. New starting compound: UDP => dUDP. Reaction R02018 (rnr1, nrdA, APL_0147, nrdB), as in step 1 of module M00938.
8. dUDP <=> dUTP. Reaction R02331 (ndk), as in step 2 of module M00938.

## De novo pyrimidine biosynthesis, glutamine (+ PRPP) => UMP (module M00051, partly present)
1. L-Glutamine => Carbamoyl phosphate. Reaction R00575. No gene is listed for this step.
2. Carbamoyl phosphate => N-Carbamoyl-L-aspartate. Reaction R01397. No gene is listed for this step.
3. N-Carbamoyl-L-aspartate <=> (S)-Dihydroorotate. Reaction R01993. No gene is listed for this step.
4. (S)-Dihydroorotate <=> Orotate. (S)-Dihydroorotate + Quinone <=> Orotate + Hydroquinone (R01868, EC 1.3.5.2). Catalysed by dihydroorotate dehydrogenase: pyrD (APL_0774).
5. Orotate + 5-Phospho-alpha-D-ribose 1-diphosphate <=> Orotidine 5'-phosphate. Orotidine 5'-phosphate + Diphosphate <=> Orotate + 5-Phospho-alpha-D-ribose 1-diphosphate (R01870, EC 2.4.2.10). Catalysed by orotate phosphoribosyltransferase: pryE (APL_0318).
6. Orotidine 5'-phosphate => UMP. Orotidine 5'-phosphate <=> UMP + CO2 (R00965, EC 4.1.1.23). Catalysed by orotidine-5'-phosphate decarboxylase: pyrF (APL_0736).

## Further reactions
* 3-Oxopropanoate => 3-Hydroxypropanoate. 3-Hydroxypropanoate + NADP+ <=> 3-Oxopropanoate + NADPH + H+ (R09289, EC 1.1.1.-). Catalysed by 3-hydroxy acid dehydrogenase / malonic semialdehyde reductase: APL_0468.
* Uracil => UMP. UMP + Diphosphate <=> Uracil + 5-Phospho-alpha-D-ribose 1-diphosphate (R00966, EC 2.4.2.9). Catalysed by uracil phosphoribosyltransferase: upp (APL_0398); pyrimidine operon attenuation protein / uracil phosphoribosyltransferase: pyrR (APL_0401).
* UMP => Uridine. UMP + H2O <=> Uridine + Orthophosphate (R00963, EC 3.1.3.5, 3.1.3.-). Catalysed by 5'/3'-nucleotidase: surE (APL_1927); pyrimidine 5'-nucleotidase: APL_0132; 5'-nucleotidase / UDP-sugar diphosphatase: ushA (APL_0769).
* Uridine => UMP. ATP + Uridine <=> ADP + UMP (R00964, EC 2.7.1.48). Catalysed by uridine kinase: udk (APL_0834).
* UMP => Uracil. UMP + H2O <=> Uracil + D-Ribose 5-phosphate (R12955, EC 3.2.2.10). Catalysed by pyrimidine/purine-5'-nucleotide nucleosidase: APL_0145.
* Uridine => UMP. UTP + Uridine <=> UDP + UMP (R00967). Catalysed by uridine kinase: udk.
* Uridine => UMP. GTP + Uridine <=> GDP + UMP (R00968, EC 2.7.1.48). Catalysed by uridine kinase: udk.
* Uridine => UMP. ITP + Uridine <=> IDP + UMP (R00970). Catalysed by uridine kinase: udk.
* Uridine <=> Uracil. Uridine + Orthophosphate <=> Uracil + alpha-D-Ribose 1-phosphate (R01876, EC 2.4.2.3). Catalysed by uridine phosphorylase: udp (APL_1839).
* Uridine => UMP. dGTP + Uridine <=> dGDP + UMP (R01880). Catalysed by uridine kinase: udk.
* Uridine => UMP. dTTP + Uridine <=> dTDP + UMP (R02097). Catalysed by uridine kinase: udk.
* Uridine => UMP. dCTP + Uridine <=> dCDP + UMP (R02327). Catalysed by uridine kinase: udk.
* Uridine => UMP. dUTP + Uridine <=> dUDP + UMP (R02332). Catalysed by uridine kinase: udk.
* dUMP => dUDP. ATP + dUMP <=> ADP + dUDP (R02098, EC 2.7.4.9). Catalysed by dTMP kinase: tmk.
* dUMP => Deoxyuridine. dUMP + H2O <=> Deoxyuridine + Orthophosphate (R02102, EC 3.1.3.5, 3.1.3.-). Catalysed by 5'/3'-nucleotidase: surE; pyrimidine 5'-nucleotidase: APL_0132; 5'-nucleotidase / UDP-sugar diphosphatase: ushA.
* Deoxyuridine => dUMP. ATP + Deoxyuridine <=> ADP + dUMP (R02099, EC 2.7.1.21). Catalysed by thymidine kinase: tdk (APL_0622).
* Deoxyuridine <=> Uracil. Deoxyuridine + Orthophosphate <=> Uracil + 2-Deoxy-D-ribose 1-phosphate (R02484, EC 2.4.2.3). Catalysed by uridine phosphorylase: udp.
* dTMP => Thymidine. dTMP + H2O <=> Thymidine + Orthophosphate (R01569, EC 3.1.3.5, 3.1.3.-). Catalysed by 5'/3'-nucleotidase: surE; pyrimidine 5'-nucleotidase: APL_0132; 5'-nucleotidase / UDP-sugar diphosphatase: ushA.
* Thymidine => dTMP. ATP + Thymidine <=> ADP + dTMP (R01567, EC 2.7.1.21). Catalysed by thymidine kinase: tdk.
* dTMP => Thymine. dTMP + H2O <=> Thymine + 2-Deoxy-D-ribose 1-phosphate (R12956, EC 3.2.2.10). Catalysed by pyrimidine/purine-5'-nucleotide nucleosidase: APL_0145.
* dTTP => dTMP. dTTP + H2O <=> dTMP + Diphosphate (R11323, EC 3.6.1.9, 3.6.1.-). Catalysed by nucleoside triphosphate diphosphatase: mazG (APL_0630); nucleoside triphosphate pyrophosphatase: APL_1072.
* UTP => UMP. UTP + H2O <=> UMP + Diphosphate (R00662, EC 3.6.1.9, 3.6.1.-). Catalysed by nucleoside triphosphate diphosphatase: mazG; nucleoside triphosphate pyrophosphatase: APL_1072.
* UTP => dUTP. UTP + Formate <=> dUTP + CO2 + H2O (R11635, EC 1.1.98.6). Catalysed by ribonucleoside-triphosphate reductase (formate): APL_0163.
* CTP => CMP. CTP + H2O <=> CMP + Diphosphate (R00515, EC 3.6.1.9, 3.6.1.-). Catalysed by nucleoside triphosphate diphosphatase: mazG; nucleoside triphosphate pyrophosphatase: APL_1072.
* CMP => Cytosine. CMP + H2O <=> Cytosine + D-Ribose 5-phosphate (R00510, EC 3.2.2.10). Catalysed by pyrimidine/purine-5'-nucleotide nucleosidase: APL_0145.
* Cytidine => CMP. ATP + Cytidine <=> ADP + CMP (R00513, EC 2.7.1.48). Catalysed by uridine kinase: udk.
* CMP => Cytidine. CMP + H2O <=> Cytidine + Orthophosphate (R00511, EC 3.1.3.5, 3.1.3.-). Catalysed by 5'/3'-nucleotidase: surE; pyrimidine 5'-nucleotidase: APL_0132; 5'-nucleotidase / UDP-sugar diphosphatase: ushA.
* Cytidine => CMP. UTP + Cytidine <=> UDP + CMP (R00516). Catalysed by uridine kinase: udk.
* CMP <=> CDP. ATP + CMP <=> ADP + CDP (R00512, EC 2.7.4.25). Catalysed by CMP/dCMP kinase: cmkA (APL_0741).
* dCMP => Deoxycytidine. dCMP + H2O <=> Deoxycytidine + Orthophosphate (R01664, EC 3.1.3.5, 3.1.3.-). Catalysed by 5'/3'-nucleotidase: surE; pyrimidine 5'-nucleotidase: APL_0132; 5'-nucleotidase / UDP-sugar diphosphatase: ushA.
* dCMP <=> dCDP. ATP + dCMP <=> ADP + dCDP (R01665, EC 2.7.4.25). Catalysed by CMP/dCMP kinase: cmkA.
* 2'-Deoxy-5-hydroxymethylcytidine-5'-diphosphate => 2'-Deoxy-5-hydroxymethylcytidine-5'-triphosphate. 2'-Deoxy-5-hydroxymethylcytidine-5'-diphosphate + ATP <=> 2'-Deoxy-5-hydroxymethylcytidine-5'-triphosphate + ADP (R00139, EC 2.7.4.6). Catalysed by nucleoside-diphosphate kinase: ndk.
* Deoxycytidine => Deoxyuridine. Deoxycytidine + H2O <=> Deoxyuridine + Ammonia (R02485, EC 3.5.4.5). Catalysed by cytidine deaminase: cdd (APL_1343).
* dCTP => dUTP. dCTP + H2O <=> dUTP + Ammonia (R02325, EC 3.5.4.13). Catalysed by dCTP deaminase: dcd (APL_0835).
* Cytidine => CMP. GTP + Cytidine <=> GDP + CMP (R00517, EC 2.7.1.48). Catalysed by uridine kinase: udk.
* Cytidine => CMP. dATP + Cytidine <=> dADP + CMP (R01548). Catalysed by uridine kinase: udk.
* Cytidine => Uridine. Cytidine + H2O <=> Uridine + Ammonia (R01878, EC 3.5.4.5). Catalysed by cytidine deaminase: cdd.
* Cytidine => CMP. dGTP + Cytidine <=> dGDP + CMP (R02091). Catalysed by uridine kinase: udk.
* Cytidine => CMP. dCTP + Cytidine <=> dCDP + CMP (R02371). Catalysed by uridine kinase: udk.
* Cytidine => CMP. dUTP + Cytidine <=> dUDP + CMP (R02372). Catalysed by uridine kinase: udk.
* CTP => dCTP. CTP + Formate <=> dCTP + CO2 + H2O (R11636, EC 1.1.98.6). Catalysed by ribonucleoside-triphosphate reductase (formate): APL_0163.
* 2',3'-Cyclic UMP => 3'-UMP. 2',3'-Cyclic UMP + H2O <=> 3'-UMP (R03538, EC 3.1.4.16). Catalysed by 2',3'-cyclic-nucleotide 2'-phosphodiesterase / 3'-nucleotidase: cpdB (APL_0646), APL_1743.
* 3'-UMP => Uridine. 3'-UMP + H2O <=> Uridine + Orthophosphate (R01877, EC 3.1.3.6). Catalysed by 2',3'-cyclic-nucleotide 2'-phosphodiesterase / 3'-nucleotidase: cpdB, APL_1743; 5'/3'-nucleotidase: surE.
* 2',3'-Cyclic CMP => 3'-CMP. 2',3'-Cyclic CMP + H2O <=> 3'-CMP (R03929, EC 3.1.4.16). Catalysed by 2',3'-cyclic-nucleotide 2'-phosphodiesterase / 3'-nucleotidase: cpdB, APL_1743.
* 3'-CMP => Cytidine. 3'-CMP + H2O <=> Cytidine + Orthophosphate (R02370, EC 3.1.3.6). Catalysed by 2',3'-cyclic-nucleotide 2'-phosphodiesterase / 3'-nucleotidase: cpdB, APL_1743; 5'/3'-nucleotidase: surE.

## Modules complete in this genome
* Pyrimidine ribonucleotide biosynthesis, UMP => UDP/UTP,CDP/CTP (M00052)
* Deoxyribonucleotide biosynthesis, ADP/GDP/CDP/UDP => dATP/dGTP/dCTP/dUTP (M00053)
* Pyrimidine deoxyribonucleotide biosynthesis, UDP => dTTP (M00938)
